Organism: Cyanoderma ruficeps. Proteins placed by automatic annotation (unreviewed entries).

Member: succinate-semialdehyde dehydrogenase (NAD(+)) (EC 1.2.1.24); succinate-semialdehyde dehydrogenase [NAD(P)(+)] (EC 1.2.1.16). Genes: ENSCRFG00000013623.1 (A0A8C3RBX0)
  succinate semialdehyde + NAD(+) + H2O = succinate + NADH + 2 H(+) [RHEA:13217]

Pathway: 4-aminobutanoate degradation (amino-acid degradation) in Cyanoderma ruficeps.
